A KEGG organism pathway
Organism: Alteromonas stellipolaris R10SW13 (Prokaryotes > Bacteria > other Gammaproteobacteria > Alteromonas)
Derived from the reference map by orthology, which does not show that the pathway is active here.

Genes
* AVL56_02870: RNA pyrophosphohydrolase [K08311; EC 3.6.1.-]
* AVL56_06925: ribonuclease [K08300; EC 3.1.26.12]
* AVL56_02310: RNA helicase [K03732; EC 5.6.2.7]
* eno (AVL56_04555): enolase [K01689; EC 4.2.1.11]
* AVL56_06320: polyribonucleotide nucleotidyltransferase [K00962; EC 2.7.7.8]
* AVL56_14885: ATP-dependent RNA helicase RhlE [K11927; EC 5.6.2.7]
* AVL56_16425: ATP-dependent RNA helicase RhlE [K11927; EC 5.6.2.7]
* AVL56_17465: exoribonuclease R [K12573; EC 3.1.13.1]
* AVL56_03155: RNA helicase [K05592; EC 5.6.2.7]
* AVL56_01035: ATP-dependent DNA helicase RecQ [K03654; EC 5.6.2.4]
* AVL56_14720: recombinase RecQ [K03654; EC 5.6.2.4]
* rho (AVL56_02320): transcription termination factor Rho [K03628]
* AVL56_11775: MBL fold metallo-hydrolase [K12574; EC 3.1.-.-]
* AVL56_10530: ATP-dependent 6-phosphofructokinase [K00850; EC 2.7.1.11]
* dnaK (AVL56_08065): molecular chaperone DnaK [K04043]
* groEL (AVL56_18960): molecular chaperone GroEL [K04077; EC 5.6.1.7]
* AVL56_18225: RNA chaperone Hfq [K03666]
* AVL56_04060: RNA degradosome polyphosphate kinase [K00937; EC 2.7.4.1]
* AVL56_17790: poly(A) polymerase [K00970; EC 2.7.7.19]

Name of this pathway: RNA degradation - Alteromonas stellipolaris R10SW13
KEGG pathway aaw03018
Class: Genetic Information Processing > Folding, sorting and degradation
